IMP biosynthesis via salvage pathway in Cinclus mexicanus

Class: Purine metabolism. Proteins placed by automatic annotation (unreviewed entries).

Sub-pathway: IMP from hypoxanthine
Step 1 of 1: hypoxanthine phosphoribosyltransferase (EC 2.4.2.8). Genes: Prtfdc1 (CINMEX_R13763, A0A7L2K035)
  IMP + diphosphate = hypoxanthine + 5-phospho-alpha-D-ribose 1-diphosphate [RHEA:17973]
Step 1 of 1: hypoxanthine phosphoribosyltransferase (EC 2.4.2.8). Genes: Hprt1_1 (CINMEX_R05949, A0A7L2JZN7)
  IMP + diphosphate = hypoxanthine + 5-phospho-alpha-D-ribose 1-diphosphate [RHEA:17973]
  GMP + diphosphate = guanine + 5-phospho-alpha-D-ribose 1-diphosphate [RHEA:25424]

Not placed at a step:
Other members. Genes: Ampd2_0 (CINMEX_R13440, A0A7L2JIC1), Ampd3 (CINMEX_R10832, A0A7L2JU72), Ampd1 (CINMEX_R05785, A0A7L2JYA2)
